Organism: Marinomonas profundi. Proteins placed by automatic annotation (unreviewed entries).

Sub-pathway: D-ribose 5-phosphate from beta-D-ribopyranose
Step 2 of 2: ribokinase (EC 2.7.1.15). Genes: rbsK (HGG82_12310, A0A847QXG7)
  D-ribose + ATP = D-ribose 5-phosphate + ADP + H(+) [RHEA:13697]

Pathway: D-ribose degradation (carbohydrate metabolism) in Marinomonas profundi.
